7,8-dihydroneopterin triphosphate biosynthesis in Bombella intestini

Class: Cofactor biosynthesis. Proteins placed by automatic annotation (unreviewed entries).

Sub-pathway: 7,8-dihydroneopterin triphosphate from GTP
Step 1 of 1: GTP cyclohydrolase I (EC 3.5.4.16). Genes: folE (AL01_08635, A0A1S8GNF0)
  GTP + H2O = 7,8-dihydroneopterin 3'-triphosphate + formate + H(+) [RHEA:17473]
